Gut microbiome atlas model msp_0863: Histidine metabolism
Organism: unclassified Lachnospiraceae (metagenomic species pangenome msp_0863)
10 reactions.
The model file names no subsystems; reactions are grouped by the subsystem or pathway that their identifiers have in BiGG, VMH, KEGG or MetaCyc, so a group may be only a fragment of its pathway.

1. 1-(5-Phospho-D-ribosyl)-ATP:pyrophosphate phosphoribosyl-transferase (rxn00789), EC 2.4.2.17
   ATP + PRPP => PPi + Phosphoribosyl-ATP  (cytosol)

2. Phosphoribosyl-ATP pyrophosphohydrolase (rxn02834), EC 3.6.1.31
   H2O + Phosphoribosyl-ATP => PPi + Phosphoribosyl-AMP  (cytosol)

3. 1-(5-phospho-D-ribosyl)-AMP 1,6-hydrolase (rxn02835), EC 3.5.4.19
   H2O + Phosphoribosyl-AMP <=> phosphoribosylformiminoaicar-phosphate  (cytosol)

4. N-(5'-Phospho-D-ribosylformimino)-5-amino-1- (rxn03175), EC 5.3.1.16
   phosphoribosylformiminoaicar-phosphate <=> phosphoribulosylformimino-AICAR-phosphate  (cytosol)

5. Imidazole-glycerol-3-phosphate synthase (rxn03135), EC 2.4.2.-, 4.1.3.-, 4.3.2.10
   L-Glutamine + phosphoribulosylformimino-AICAR-phosphate => L-Glutamate + H+ + D-erythro-imidazol-glycerol-phosphate + AICAR  (cytosol)

6. 5-Formiminotetrahydrofolate:L-glutamate N-formiminotransferase (rxn01641), EC 2.1.2.5
   L-Glutamate + 5-Formiminotetrahydrofolate <=> Tetrahydrofolate + N-Formimino-L-glutamate  (cytosol)

7. 5-Amino-2-oxopentanoate:2-oxoglutarate aminotransferase (rxn02320), EC 2.6.1.9
   2-Oxoglutarate + L-histidinol-phosphate <=> L-Glutamate + imidazole acetol-phosphate  (cytosol)

8. D-erythro-1-(Imidazol-4-yl)glycerol 3-phosphate hydro-lyase (rxn02473), EC 4.2.1.19
   D-erythro-imidazol-glycerol-phosphate => H2O + imidazole acetol-phosphate  (cytosol)

9. 4-imidazolone-5-propanoate amidohydrolase (rxn01642), EC 3.5.2.7
   H2O + 4-Imidazolone-5-propanoate => N-Formimino-L-glutamate  (cytosol)

10. L-Histidinol-phosphate phosphohydrolase (rxn02160), EC 3.1.3.15
   H2O + L-histidinol-phosphate => Phosphate + H+ + L-Histidinol  (cytosol)